Na+-translocating Fd:NADH oxidoreductase in Sinimarinibacterium NLF-5-8

Genome GCF_010092425.1 (Gammaproteobacteria); 2 of 6 orthologous groups present.

- RnfB, Na+-translocating ferredoxin:NAD+ oxidoreductase RNF, RnfB subunit (COG2878; EC 7.2.1.2): GT972_RS04865 (WP_162077598.1, 239 aa)
  2 reduced [2Fe-2S]-[ferredoxin] + Na(+)(in) + NAD(+) + H(+) = 2 oxidized [2Fe-2S]-[ferredoxin] + Na(+)(out) + NADH
- RnfD, Na+-translocating ferredoxin:NAD+ oxidoreductase  RNF, RnfD subunit (COG4658; EC 7.2.1.2): GT972_RS04870 (WP_162077599.1, 465 aa)
  2 reduced [2Fe-2S]-[ferredoxin] + Na(+)(in) + NAD(+) + H(+) = 2 oxidized [2Fe-2S]-[ferredoxin] + Na(+)(out) + NADH
Not found in this genome: RnfA (COG4657), RnfC (COG4656), RnfE (COG4660), RnfG (COG4659)
